CDP-6-deoxy-D-gulose biosynthesis in Hypericibacter adhaerens
Subsystem of Hypericibacter-adhaerens (paromita98/RECONSTRUCTION-OF-GENOME-SCALE-METABOLIC-MODEL), a genome-scale metabolic model of Hypericibacter adhaerens. It holds 7 reactions and 2 genes.

- Glucose-1-phosphate + CTP <-> PPi + CDP-glucose in the cytosol. CTP:alpha-D-glucose-1-phosphate cytidylyltransferase (EC 2.7.7.33), encoded by NZ_CP042582_1_3893489_3894259.
- CDP-glucose -> H2O + CDP-4-dehydro-6-deoxy-D-glucose in the cytosol. CDPglucose 4,6-hydro-lyase (EC 4.2.1.45), encoded by NZ_CP042582_1_3894289_3895329.
- Glucose-1-phosphate <-> D-glucose-6-phosphate in the cytosol. alpha-D-Glucose 1-phosphate 1,6-phosphomutase (EC 5.4.2.2, 2.7.5.1), no gene assigned.
- Ribose 1-phosphate <-> ribose-5-phosphate in the cytosol. D-Ribose 1,5-phosphomutase (EC 5.4.2.2, 2.7.5.1), no gene assigned.
- alpha-D-Hexose 1-phosphate <-> alpha-D-Hexose 6-phosphate in the cytosol. alpha-D-Hexose 1-phosphate 1,6-phosphomutase (EC 5.4.2.2, 2.7.5.1), no gene assigned.
- Glucose-1-phosphate <-> beta-D-Glucose 6-phosphate in the cytosol. alpha-D-glucose 1,6-phosphomutase (EC 5.4.2.2, 2.7.5.1), no gene assigned.
- Ribose 1-phosphate <-> alpha-D-Ribose 5-phosphate in the cytosol. D-Ribose 1,5-phosphomutase (EC 5.4.2.2, 2.7.5.1), no gene assigned.